A KEGG organism pathway
Organism: Zymomonas mobilis subsp. mobilis CP4 = NRRL B-14023 (Prokaryotes > Bacteria > Alphaproteobacteria > Zymomonas)
Projected from a reference pathway through KEGG orthologs, so not all of it need apply to this organism.

## Reaction sequence 1
1) GDP-mannose => GDP-4-dehydro-6-deoxy-D-mannose. GDP-mannose <=> GDP-4-dehydro-6-deoxy-D-mannose + H2O (R00888, EC 4.2.1.47). Catalysed by GDPmannose 4,6-dehydratase: gca (A265_00103).
2) GDP-4-dehydro-6-deoxy-D-mannose <=> GDP-6-deoxy-D-mannose. GDP-6-deoxy-D-mannose + NAD+ <=> GDP-4-dehydro-6-deoxy-D-mannose + NADH + H+ (R03397, EC 1.1.1.281). Catalysed by GDP-4-dehydro-6-deoxy-D-mannose reductase: rfbE (A265_00102). Alternatively: GDP-6-deoxy-D-mannose + NADP+ <=> GDP-4-dehydro-6-deoxy-D-mannose + NADPH + H+ (R03399, EC 1.1.1.281). Catalysed by GDP-4-dehydro-6-deoxy-D-mannose reductase: rfbE.

## Further reactions
  D-Mannose 6-phosphate <=> D-Mannose 1-phosphate (R01818, EC 5.4.2.8). Catalysed by phosphomannomutase: algC (A265_00921).
  D-Fructose => D-Fructose 6-phosphate. ATP + D-Fructose <=> ADP + D-Fructose 6-phosphate (R00760, EC 2.7.1.4). Catalysed by fructokinase: gmuE (A265_01443).
  D-Fructose 1,6-bisphosphate => D-Fructose 6-phosphate. D-Fructose 1,6-bisphosphate + H2O <=> D-Fructose 6-phosphate + Orthophosphate (R00762, EC 3.1.3.11). Catalysed by fructose-1,6-bisphosphatase II / sedoheptulose-1,7-bisphosphatase: glpX (A265_00791).
  D-Fructose 1,6-bisphosphate <=> D-Glyceraldehyde 3-phosphate. D-Fructose 1,6-bisphosphate <=> Glycerone phosphate + D-Glyceraldehyde 3-phosphate (R01068, EC 4.1.2.13). Catalysed by fructose-bisphosphate aldolase, class II: fba (A265_01768); fructose-bisphosphate aldolase, class I: fbaB (A265_01058).
  D-Glyceraldehyde 3-phosphate <=> Glycerone phosphate (R01015, EC 5.3.1.1). Catalysed by triosephosphate isomerase (TIM): tpiA (A265_00806).
  D-Fructose 1-phosphate <=> Glycerone phosphate + D-Glyceraldehyde (R02568, EC 4.1.2.13). Catalysed by fructose-bisphosphate aldolase, class II: fba; fructose-bisphosphate aldolase, class I: fbaB.
  D-Mannose => D-Mannose 6-phosphate. Protein N(pi)-phospho-L-histidine + D-Mannose <=> Protein histidine + D-Mannose 6-phosphate (R02630, EC 2.7.1.191). Catalysed by mannose PTS system EIIA component: manX (A265_00025).
  D-Allose 6-phosphate <=> D-Allulose 6-phosphate (R09030, EC 5.3.1.6). Catalysed by ribose 5-phosphate isomerase B: rpiB (A265_00134).
  Mannitol <=> D-Fructose. Mannitol + NAD+ <=> D-Fructose + NADH + H+ (R00868, EC 1.1.1.67). Catalysed by mannitol 2-dehydrogenase: por (A265_01681).

Name of this pathway: Fructose and mannose metabolism - Zymomonas mobilis subsp. mobilis CP4 = NRRL B-14023
KEGG pathway zmc00051
Class: Metabolism > Carbohydrate metabolism

## Modules complete in this genome
  GDP-D-Rha biosynthesis, GDP-Man => GDP-D-Rha (M01018)
